Molybdopterin biosynthesis in Plasmopara halstedii

Class: Cofactor biosynthesis. Proteins placed by automatic annotation (unreviewed entries).

Member: molybdopterin synthase (EC 2.8.1.12). Genes: A0A0P1A8W1
  2 [molybdopterin-synthase sulfur-carrier protein]-C-terminal-Gly-aminoethanethioate + cyclic pyranopterin phosphate + H2O = molybdopterin + 2 [molybdopterin-synthase sulfur-carrier protein]-C-terminal Gly-Gly + 2 H(+) [RHEA:26333]
Member: molybdopterin molybdotransferase (EC 2.10.1.1); molybdopterin adenylyltransferase (EC 2.7.7.75). Genes: A0A0P1A9G8
  adenylyl-molybdopterin + molybdate = Mo-molybdopterin + AMP + H(+) [RHEA:35047]
  molybdopterin + ATP + H(+) = adenylyl-molybdopterin + diphosphate [RHEA:31331]
Member: GTP 3',8-cyclase (EC 4.1.99.22). Genes: A0A0P1ABX7
  GTP + AH2 + S-adenosyl-L-methionine = (8S)-3',8-cyclo-7,8-dihydroguanosine 5'-triphosphate + 5'-deoxyadenosine + L-methionine + A + H(+) [RHEA:49576]
Other members. Genes: A0A0P1A9T5, A0A0P1B1V1
